RNA processing > pre-mRNA splicing > U2-type-intron-specific major spliceosome > U5 small nuclear ribonucleoprotein particle (snRNP) > protein factor (snRNP40/U5-40kDa)
Actinidia chinensis, MapMan bin assignment (PLAZA 5.0)

Identifier: 16.2.1.4.3
Parent bin: RNA processing > pre-mRNA splicing > U2-type-intron-specific major spliceosome > U5 small nuclear ribonucleoprotein particle (snRNP)

Genes assigned to this bin (2):
- Actinidia27124
- Actinidia28377
